Arginine biosynthesis - Pseudarthrobacter quantipunctorum
KEGG pathway pqa00220
Organism: Pseudarthrobacter quantipunctorum (Prokaryotes > Bacteria > Actinomycetota > Pseudarthrobacter)
Derived from the reference map by orthology, which does not show that the pathway is active here.
Only part of this genome's gene assignments is listed here.
Class: Metabolism > Amino acid metabolism

[Ornithine-ammonia cycle (module M00978, partly present)]
(1) Ammonia => L-Glutamine. ATP + L-Glutamate + Ammonia <=> ADP + Orthophosphate + L-Glutamine (R00253, EC 6.3.1.2). Catalysed by glutamine synthetase: glnT (WHH00_00650), glnT (WHH00_01815), glnA (WHH00_10975), glnA (WHH00_10990).
(2) L-Glutamine => Carbamoyl phosphate. 2 ATP + L-Glutamine + HCO3- + H2O <=> 2 ADP + Orthophosphate + L-Glutamate + Carbamoyl phosphate (R00575, EC 6.3.5.5). Catalysed by carbamoyl-phosphate synthase large subunit: carB (WHH00_08740); carbamoyl-phosphate synthase small subunit: carA (WHH00_08735).
(3) Carbamoyl phosphate => L-Citrulline. Carbamoyl phosphate + L-Ornithine <=> Orthophosphate + L-Citrulline (R01398, EC 2.1.3.3). Catalysed by ornithine carbamoyltransferase: argF (WHH00_11465).
(4) L-Citrulline => N-(L-Arginino)succinate. Reaction R01954.
(5) N-(L-Arginino)succinate => L-Arginine. N-(L-Arginino)succinate <=> Fumarate + L-Arginine (R01086, EC 4.3.2.1). Catalysed by argininosuccinate lyase: argH (WHH00_11450).
(6) L-Arginine => CO2 + Ammonia. Reaction R13308.

[Further reactions]
  N-Acetyl-L-glutamate => N-Acetyl-L-glutamate 5-phosphate. ATP + N-Acetyl-L-glutamate <=> ADP + N-Acetyl-L-glutamate 5-phosphate (R02649, EC 2.7.2.8). Catalysed by acetylglutamate kinase: argB (WHH00_11475).
  N-Acetyl-L-glutamate 5-phosphate => N-Acetyl-L-glutamate 5-semialdehyde. N-Acetyl-L-glutamate 5-semialdehyde + Orthophosphate + NADP+ <=> N-Acetyl-L-glutamate 5-phosphate + NADPH + H+ (R03443, EC 1.2.1.38). Catalysed by N-acetyl-gamma-glutamyl-phosphate reductase: argC (WHH00_11485).
  L-Glutamate <=> Ammonia. L-Glutamate + NADP+ + H2O <=> 2-Oxoglutarate + Ammonia + NADPH + H+ (R00248, EC 1.4.1.4). Catalysed by glutamate dehydrogenase (NADP+): gdhA (WHH00_00610).
  L-Glutamine => Ammonia. L-Glutamine + H2O <=> L-Glutamate + Ammonia (R00256, EC 3.5.1.2, 6.3.5.5). Catalysed by glutaminase: WHH00_15390; carbamoyl-phosphate synthase large subunit: carB; carbamoyl-phosphate synthase small subunit: carA; phosphoribosylformylglycinamidine synthase subunit PurQ / glutaminase: purQ (WHH00_15845).
  Urea-1-carboxylate => CO2. Urea-1-carboxylate + H2O <=> 2 CO2 + 2 Ammonia (R00005, EC 3.5.1.54). Catalysed by allophanate hydrolase: atzF (WHH00_17245).
  Urea => Ammonia + HCO3-. Urea + 2 H2O <=> HCO3- + 2 Ammonia (R13420, EC 3.5.1.5). Catalysed by urease subunit alpha: ureC (WHH00_16955).
  2-Oxoglutarate => L-Glutamate. L-Alanine + 2-Oxoglutarate <=> Pyruvate + L-Glutamate (R00258, EC 2.6.1.2). Catalysed by alanine-synthesizing transaminase: WHH00_05650.

[Modules complete in this genome]
  Ornithine biosynthesis, glutamate => ornithine (M00028)
